Folate biosynthesis - Dickeya fangzhongdai DSM 101947
KEGG pathway dfn00790
Organism: Dickeya fangzhongdai DSM 101947 (Prokaryotes > Bacteria > Enterobacteria > Dickeya)
Derived from the reference map by orthology, which does not show that the pathway is active here.
Class: Metabolism > Metabolism of cofactors and vitamins

Tetrahydrofolate biosynthesis, GTP => THF (module M00126, complete in this genome):
Step 1: GTP => Formamidopyrimidine nucleoside triphosphate. GTP + H2O <=> Formamidopyrimidine nucleoside triphosphate (R00428, EC 3.5.4.16). Catalysed by GTP cyclohydrolase IA: CVE23_09760.
Step 2: Formamidopyrimidine nucleoside triphosphate => 2,5-Diaminopyrimidine nucleoside triphosphate. Formamidopyrimidine nucleoside triphosphate + H2O <=> 2,5-Diaminopyrimidine nucleoside triphosphate + Formate (R05046, EC 3.5.4.16). Catalysed by GTP cyclohydrolase IA: CVE23_09760.
Step 3: 2,5-Diaminopyrimidine nucleoside triphosphate <=> 2,5-Diamino-6-(5'-triphosphoryl-3',4'-trihydroxy-2'-oxopentyl)-amino-4-oxopyrimidine (R05048, EC 3.5.4.16). Catalysed by GTP cyclohydrolase IA: CVE23_09760.
Step 4: 2,5-Diamino-6-(5'-triphosphoryl-3',4'-trihydroxy-2'-oxopentyl)-amino-4-oxopyrimidine => 7,8-Dihydroneopterin 3'-triphosphate. 7,8-Dihydroneopterin 3'-triphosphate + H2O <=> 2,5-Diamino-6-(5'-triphosphoryl-3',4'-trihydroxy-2'-oxopentyl)-amino-4-oxopyrimidine (R04639, EC 3.5.4.16). Catalysed by GTP cyclohydrolase IA: CVE23_09760.
Step 5: 7,8-Dihydroneopterin 3'-triphosphate => Dihydroneopterin phosphate. 7,8-Dihydroneopterin 3'-triphosphate + H2O <=> Dihydroneopterin phosphate + Diphosphate (R04638, EC 3.6.1.67). Catalysed by dihydroneopterin triphosphate diphosphatase: CVE23_10550.
Step 6: Dihydroneopterin phosphate => 7,8-Dihydroneopterin. Reaction R04621. No gene is listed for this step.
Alternative to steps 5-6: 7,8-Dihydroneopterin 3'-triphosphate => 7,8-Dihydroneopterin. 7,8-Dihydroneopterin 3'-triphosphate + 3 H2O <=> 7,8-Dihydroneopterin + 3 Orthophosphate (R04620, EC 3.1.3.1). Catalysed by alkaline phosphatase: CVE23_21330.
Step 7: 7,8-Dihydroneopterin => 6-(Hydroxymethyl)-7,8-dihydropterin. 7,8-Dihydroneopterin <=> Glycolaldehyde + 6-(Hydroxymethyl)-7,8-dihydropterin (R03504, EC 4.1.2.25). Catalysed by 7,8-dihydroneopterin aldolase/epimerase/oxygenase: folB (CVE23_17870).
Step 8: 6-(Hydroxymethyl)-7,8-dihydropterin => 6-Hydroxymethyl-7,8-dihydropterin diphosphate. ATP + 6-(Hydroxymethyl)-7,8-dihydropterin <=> AMP + 6-Hydroxymethyl-7,8-dihydropterin diphosphate (R03503, EC 2.7.6.3). Catalysed by 2-amino-4-hydroxy-6-hydroxymethyldihydropteridine diphosphokinase: folK (CVE23_16800).
Step 9: From the product of step 7: 6-(Hydroxymethyl)-7,8-dihydropterin => Dihydropteroate. 6-(Hydroxymethyl)-7,8-dihydropterin + 4-Aminobenzoate <=> Dihydropteroate + H2O (R03066, EC 2.5.1.15). Catalysed by dihydropteroate synthase: CVE23_03570.
Step 10: From the product of step 8: 6-Hydroxymethyl-7,8-dihydropterin diphosphate => Dihydropteroate. 6-Hydroxymethyl-7,8-dihydropterin diphosphate + 4-Aminobenzoate <=> Diphosphate + Dihydropteroate (R03067, EC 2.5.1.15). Catalysed by dihydropteroate synthase: CVE23_03570.
Step 11: Dihydropteroate => Dihydrofolate. ATP + Dihydropteroate + L-Glutamate <=> ADP + Orthophosphate + Dihydrofolate (R02237, EC 6.3.2.12, 6.3.2.17). Catalysed by dihydrofolate synthase / folylpolyglutamate synthase: CVE23_14875.
Step 12: Dihydrofolate <=> Tetrahydrofolate. Tetrahydrofolate + NAD+ <=> Dihydrofolate + NADH + H+ (R00936, EC 1.5.1.3). Catalysed by dihydrofolate reductase: CVE23_19130. Alternatively: Tetrahydrofolate + NADP+ <=> Dihydrofolate + NADPH + H+ (R00939, EC 1.5.1.3). Catalysed by dihydrofolate reductase: CVE23_19130.

PreQ1 biosynthesis, GTP => 7-Aminomethyl-7-deazaguanine (module M00988, complete in this genome):
Step 1: GTP => Formamidopyrimidine nucleoside triphosphate. Reaction R00428 (CVE23_09760), as in step 1 of module M00126.
Step 2: Formamidopyrimidine nucleoside triphosphate => 2,5-Diaminopyrimidine nucleoside triphosphate. Reaction R05046 (CVE23_09760), as in step 2 of module M00126.
Step 3: 2,5-Diaminopyrimidine nucleoside triphosphate => 2,5-Diamino-6-(5'-triphosphoryl-3',4'-trihydroxy-2'-oxopentyl)-amino-4-oxopyrimidine. Reaction R05048 (CVE23_09760), as in step 3 of module M00126.
Step 4: 2,5-Diamino-6-(5'-triphosphoryl-3',4'-trihydroxy-2'-oxopentyl)-amino-4-oxopyrimidine => 7,8-Dihydroneopterin 3'-triphosphate. Reaction R04639 (CVE23_09760), as in step 4 of module M00126.
Step 5: 7,8-Dihydroneopterin 3'-triphosphate => 6-Carboxy-5,6,7,8-tetrahydropterin. 7,8-Dihydroneopterin 3'-triphosphate + H2O <=> 6-Carboxy-5,6,7,8-tetrahydropterin + Acetaldehyde + Triphosphate (R09959, EC 4.1.2.50). Catalysed by 6-pyruvoyltetrahydropterin/6-carboxytetrahydropterin synthase: queD (CVE23_17715).
Step 6: 6-Carboxy-5,6,7,8-tetrahydropterin => 7-Carboxy-7-carbaguanine. 6-Carboxy-5,6,7,8-tetrahydropterin <=> 7-Carboxy-7-carbaguanine + Ammonia (R10002, EC 4.3.99.3). Catalysed by 7-carboxy-7-deazaguanine synthase: CVE23_17720.
Step 7: 7-Carboxy-7-carbaguanine => 7-Cyano-7-carbaguanine. 2 ATP + Ammonia + 7-Carboxy-7-carbaguanine <=> 2 AMP + 2 Diphosphate + 7-Cyano-7-carbaguanine (R09978, EC 6.3.4.20). Catalysed by 7-cyano-7-deazaguanine synthase: CVE23_06035.
Step 8: 7-Cyano-7-carbaguanine => 7-Aminomethyl-7-carbaguanine. 7-Aminomethyl-7-carbaguanine + 2 NADP+ <=> 7-Cyano-7-carbaguanine + 2 NADPH + 2 H+ (R07605, EC 1.7.1.13). Catalysed by 7-cyano-7-deazaguanine reductase: CVE23_04800.

Molybdenum cofactor biosynthesis, GTP => molybdenum cofactor (module M00880, complete in this genome):
Step 1: GTP => (8S)-3',8-Cyclo-7,8-dihydroguanosine 5'-triphosphate. GTP + S-Adenosyl-L-methionine + Reduced acceptor <=> (8S)-3',8-Cyclo-7,8-dihydroguanosine 5'-triphosphate + 5'-Deoxyadenosine + L-Methionine + Acceptor (R09394, EC 4.1.99.22). Catalysed by GTP 3',8-cyclase: CVE23_09025.
Step 2: (8S)-3',8-Cyclo-7,8-dihydroguanosine 5'-triphosphate => Precursor Z. (8S)-3',8-Cyclo-7,8-dihydroguanosine 5'-triphosphate + H2O <=> Precursor Z + Diphosphate (R11372, EC 4.6.1.17). Catalysed by cyclic pyranopterin monophosphate synthase: moaC (CVE23_09035).
Step 3: Precursor Z => Molybdopterin. Precursor Z + 2 Thiocarboxy-[sulfur-carrier protein] <=> Molybdopterin + 2 Sulfur-carrier protein (R09395, EC 2.8.1.12). Catalysed by molybdopterin synthase catalytic subunit: CVE23_09045.
Step 4: Molybdopterin => Adenylated molybdopterin. ATP + Molybdopterin <=> Diphosphate + Adenylated molybdopterin (R09726, EC 2.7.7.75). Catalysed by molybdopterin adenylyltransferase: moaB (CVE23_09030); molybdopterin adenylyltransferase: CVE23_19235.
Step 5: Adenylated molybdopterin => Molybdoenzyme molybdenum cofactor. Adenylated molybdopterin + Molybdate <=> Molybdoenzyme molybdenum cofactor + AMP + H2O (R09735, EC 2.10.1.1). Catalysed by molybdopterin molybdotransferase: CVE23_08935.

Further reactions:
GTP => 2,5-Diamino-6-(5-phospho-D-ribosylamino)pyrimidin-4(3H)-one. GTP + 4 H2O <=> Formate + 2,5-Diamino-6-(5-phospho-D-ribosylamino)pyrimidin-4(3H)-one + 2 Orthophosphate (R00425, EC 3.5.4.25). Catalysed by GTP cyclohydrolase II: ribA (CVE23_13205).
7,8-Dihydroneopterin 3'-triphosphate => 6-Pyruvoyltetrahydropterin. 7,8-Dihydroneopterin 3'-triphosphate <=> 6-Pyruvoyltetrahydropterin + Triphosphate (R04286, EC 4.2.3.12). Catalysed by 6-pyruvoyltetrahydropterin/6-carboxytetrahydropterin synthase: queD.
7,8-Dihydroneopterin => 7,8-Dihydroxanthopterin. 7,8-Dihydroneopterin + Oxygen <=> 7,8-Dihydroxanthopterin + Formate + Glycolaldehyde (R11037, EC 1.13.11.81). Catalysed by 7,8-dihydroneopterin aldolase/epimerase/oxygenase: folB.
7,8-Dihydroneopterin <=> 7,8-Dihydromonapterin (R11073, EC 5.1.99.8). Catalysed by 7,8-dihydroneopterin aldolase/epimerase/oxygenase: folB.
Dihydrofolate <=> Folate. Dihydrofolate + NAD+ <=> Folate + NADH + H+ (R02235, EC 1.5.1.3). Catalysed by dihydrofolate reductase: CVE23_19130.
Folate => Tetrahydrofolate. Tetrahydrofolate + 2 NAD+ <=> Folate + 2 NADH + 2 H+ (R00937, EC 1.5.1.3). Catalysed by dihydrofolate reductase: CVE23_19130.
Tetrahydrofolate <=> THF-L-glutamate. ATP + Tetrahydrofolate + L-Glutamate <=> ADP + Orthophosphate + THF-L-glutamate (R00942, EC 6.3.2.17). Catalysed by dihydrofolate synthase / folylpolyglutamate synthase: CVE23_14875.
Folate => Tetrahydrofolate. Tetrahydrofolate + 2 NADP+ <=> Folate + 2 NADPH + 2 H+ (R00940, EC 1.5.1.3). Catalysed by dihydrofolate reductase: CVE23_19130.
Dihydrofolate <=> Folate. Dihydrofolate + NADP+ <=> Folate + NADPH + H+ (R02236, EC 1.5.1.3). Catalysed by dihydrofolate reductase: CVE23_19130.
7,8-Dihydrobiopterin => Tetrahydrobiopterin. Tetrahydrobiopterin + NADP+ <=> 7,8-Dihydrobiopterin + NADPH + H+ (R11765, EC 1.5.1.3). Catalysed by dihydrofolate reductase: CVE23_19130.
Molybdoenzyme molybdenum cofactor => Guanylyl molybdenum cofactor. Molybdoenzyme molybdenum cofactor + GTP <=> Guanylyl molybdenum cofactor + Diphosphate (R11581, EC 2.7.7.77). Catalysed by molybdenum cofactor guanylyltransferase: mobA (CVE23_22155).
Chorismate => 4-Amino-4-deoxychorismate. Chorismate + L-Glutamine <=> 4-Amino-4-deoxychorismate + L-Glutamate (R01716, EC 2.6.1.85). Catalysed by para-aminobenzoate synthetase component II: CVE23_20425; para-aminobenzoate synthetase component I: pabB (CVE23_11835).
4-Amino-4-deoxychorismate => 4-Aminobenzoate. 4-Amino-4-deoxychorismate <=> 4-Aminobenzoate + Pyruvate (R05553, EC 4.1.3.38). Catalysed by 4-amino-4-deoxychorismate lyase: CVE23_13850.
THF-polyglutamate <=> THF-polyglutamate. ATP + THF-polyglutamate(n) + L-Glutamate <=> ADP + Orthophosphate + THF-polyglutamate(n+1) (R04241, EC 6.3.2.17). Catalysed by dihydrofolate synthase / folylpolyglutamate synthase: CVE23_14875.

Compounds on the reference map, across all species:
GTP; Tetrahydrofolate; 5-Phospho-alpha-D-ribose 1-diphosphate; 4-Hydroxybenzoate; Chorismate; Glycolaldehyde; Dihydrobiopterin; Tetrahydrobiopterin; Dihydrofolate; Folate; 4-Aminobenzoate; Sepiapterin; Dihydropteroate; 5,6,7,8-Tetrahydromethanopterin; 6-(Hydroxymethyl)-7,8-dihydropterin; 2,5-Diamino-6-(5-phospho-D-ribosylamino)pyrimidin-4(3H)-one; Pyrimidodiazepine; 7,8-Dihydrobiopterin; THF-polyglutamate; 6-Pyruvoyltetrahydropterin; 6-Lactoyl-5,6,7,8-tetrahydropterin; 6-Hydroxymethyl-7,8-dihydropterin diphosphate; 7,8-Dihydroneopterin; 7,8-Dihydroneopterin 3'-triphosphate; Formamidopyrimidine nucleoside triphosphate; 2,5-Diaminopyrimidine nucleoside triphosphate; Molybdopterin; Dihydroneopterin phosphate; Neopterin; 7,8-Dihydromethanopterin; 2,5-Diamino-6-(5'-triphosphoryl-3',4'-trihydroxy-2'-oxopentyl)-amino-4-oxopyrimidine; Biopterin; THF-L-glutamate; 4-Amino-4-deoxychorismate; 4a-Hydroxytetrahydrobiopterin; 7-Cyano-7-carbaguanine; 7-Aminomethyl-7-carbaguanine; Molybdoenzyme molybdenum cofactor; Precursor Z; Tetrahydrosarcinapterin; Adenylated molybdopterin; Guanylyl molybdenum cofactor; 6-Carboxy-5,6,7,8-tetrahydropterin; 7-Carboxy-7-carbaguanine; L-threo-Tetrahydrobiopterin; 4-(beta-D-Ribofuranosyl)aniline 5'-phosphate; N-[(7,8-Dihydropterin-6-yl)methyl]-4-(beta-D-ribofuranosyl)aniline 5'-phosphate; 7,8-Dihydroneopterin 2'-phosphate; 7,8-Dihydroneopterin 2',3'-cyclic phosphate; 5,6,7,8-Tetrahydromonapterin; 7,8-Dihydromonapterin; 7,8-Dihydroxanthopterin; 7,8-Dihydromonapterin 3'-triphosphate; 4-(beta-D-Ribofuranosyl)phenol 5'-phosphate; (8S)-3',8-Cyclo-7,8-dihydroguanosine 5'-triphosphate; Cytidylyl molybdenum cofactor; Thio-molybdenum cofactor; 6-(1'-Hydroxy-2'-oxopropyl)-tetrahydropterin

Modules complete in this genome:
Tetrahydrofolate biosynthesis, GTP => THF (M00126)
Molybdenum cofactor biosynthesis, GTP => molybdenum cofactor (M00880)
PreQ1 biosynthesis, GTP => 7-Aminomethyl-7-deazaguanine (M00988)

Related pathways:
Purine metabolism; Benzoate degradation; Phenylalanine, tyrosine and tryptophan biosynthesis; One carbon pool by folate; Methane metabolism
